# Myd88
Organism: Mus musculus (translated from human by orthology)
Modification: phosphorylation
Evidence: text mining, prediction, high-throughput screens or automatic expansion of pathway diagrams; not curated as such by hand; the effect may be indirect
Protein name: Myeloid differentiation primary response protein MyD88

Proteins and sites reported downstream:
Lrrk2: Ser935 [REACH; PMID 22723946]
Pik3r1: Tyr607 [REACH; PMID 32222576]